Oxidative Phosphorylation in Martelella endophytica YC6887
Subsystem of EMBL GEMs Martelella endophytica YC6887, a genome-scale metabolic model of Martelella endophytica YC6887. It holds 26 reactions and 32 genes.
The model file names no subsystems; reactions are grouped by the subsystem or pathway that their identifiers have in BiGG, VMH, KEGG or MetaCyc, so a group may be only a fragment of its pathway.

- ATP [cytosol] + H2O [cytosol] + Calcium [extracellular space] → ADP [cytosol] + Calcium [cytosol] + H+ [cytosol] + Phosphate [cytosol]. Calcium transport via ABC system (EC 3.6.3.8), encoded by WP_082074648.1.
- 2 H+ [cytosol] + 0.5 O2 [cytosol] + Ubiquinol-8 [cytosol] → H2O [cytosol] + Ubiquinone-8 [cytosol] + 2 H+ [extracellular space]. Cytochrome oxidase bd (ubiquinol-8: 2 protons), encoded by WP_045679359.1 and WP_045679360.1.
- 2 H+ [cytosol] + 0.5 O2 [cytosol] + Ubiquinol-8 [cytosol] → H2O [cytosol] + Ubiquinone-8 [cytosol] + 2 H+ [periplasm]. Cytochrome oxidase bd (ubiquinol-8: 2 protons) (periplasm), encoded by WP_045679359.1 and WP_045679360.1.
- Glycerol 3-phosphate + Ubiquinone-8 → Dihydroxyacetone phosphate + Ubiquinol-8 in the cytosol. Glycerol-3-phosphate dehydrogenase (ubiquinone-8), encoded by WP_045679349.1.
- Ubiquinone-8 [cytosol] + D-Glucose [extracellular space] + H2O [extracellular space] → Ubiquinol-8 [cytosol] + D-Gluconate [extracellular space] + H+ [extracellular space]. Glucose dehydrogenase (ubiquinone-8 as acceptor), encoded by WP_045680411.1.
- Ubiquinone-8 [cytosol] + D-Glucose [periplasm] + H2O [periplasm] → Ubiquinol-8 [cytosol] + D-Gluconate [periplasm] + H+ [periplasm]. Glucose dehydrogenase (ubiquinone-8 as acceptor) (periplasm), encoded by WP_045680411.1 or WP_045682966.1 or WP_082074721.1.
- L-Lactate + Ubiquinone-8 → Pyruvate + Ubiquinol-8 in the cytosol. L-Lactate dehydrogenase (ubiquinone) (EC 1.1.2.3), encoded by WP_045679582.1 or WP_045684623.1.
- H2O + Pyruvate + Ubiquinone-8 → Acetate + CO2 + Ubiquinol-8 in the cytosol. Pyruvate oxidase, encoded by WP_045682326.1.
- H+ + NADH + Ubiquinone-8 → NAD+ + Ubiquinol-8 in the cytosol. NADH dehydrogenase (ubiquinone-8 ), encoded by WP_052700047.1.
- H+ + NADPH + Ubiquinone-8 → NADP+ + Ubiquinol-8 in the cytosol. NADPH Quinone Reductase (Ubiquinone-8), encoded by WP_045683063.1 or WP_052699969.1.
- NAD+ + NADPH → NADH + NADP+ in the cytosol. NAD transhydrogenase (EC 1.6.1.3), encoded by WP_045683192.1 or (WP_045681316.1 and WP_045681318.1).
- 2 H+ [cytosol] + Nitrate [cytosol] + Ubiquinol-8 [cytosol] → H2O [cytosol] + Nitrite [cytosol] + Ubiquinone-8 [cytosol] + 2 H+ [extracellular space]. Nitrate reductase (Ubiquinol-8), encoded by WP_045679670.1 and WP_045679671.1 and WP_045679672.1 and WP_045679673.1.
- 5 H+ + 3 NADH + Nitrite → 2 H2O + 3 NAD+ + Ammonium in the cytosol. Nitrite Reductase (NADH) (EC 1.7.1.4), encoded by WP_045679658.1 and WP_045679659.1.
- 2 H+ [cytosol] + Nitrate [cytosol] + Ubiquinol-8 [cytosol] → H2O [cytosol] + Nitrite [cytosol] + Ubiquinone-8 [cytosol] + 2 H+ [periplasm]. Nitrate reductase (Ubiquinol-8) (periplasm), encoded by WP_045679670.1 and WP_045679671.1 and WP_045679672.1 and WP_045679673.1.
- H+ + NADPH + Ubiquinone → NADP+ + Ubiquinol in the cytosol. QRr, encoded by WP_045683892.1.
- NADH [cytosol] + NADP+ [cytosol] + 2 H+ [extracellular space] → 2 H+ [cytosol] + NAD+ [cytosol] + NADPH [cytosol]. NAD(P) transhydrogenase (EC 1.6.1.1), encoded by WP_045681316.1 and WP_045681318.1.
- NADH [cytosol] + NADP+ [cytosol] + 2 H+ [periplasm] → 2 H+ [cytosol] + NAD+ [cytosol] + NADPH [cytosol]. NAD(P) transhydrogenase (periplasm) (EC 1.6.1.1), encoded by WP_045681316.1 and WP_045681318.1.
- H+ + NADPH + Oxidized thioredoxin → NADP+ + Reduced thioredoxin in the cytosol. Thioredoxin reductase (NADPH) (EC 1.8.1.9), encoded by WP_045679093.1 or WP_045679803.1 or WP_045681131.1 or WP_045684788.1 or (WP_045679803.1 and WP_045681131.1).
- 2 H+ [cytosol] + 2 Ferricytochrome c [cytosol] + Ubiquinol [cytosol] → 2 H+ [extracellular space] + 2 Ferrocytochrome c C42H53FeN8O6S2 [cytosol] + Ubiquinone [cytosol]. CYO1a, no gene assigned.
- 0.5 O2 + 2 Ferrocytochrome c C42H53FeN8O6S2 → H2O + 2 Ferricytochrome c in the cytosol. CYO1b, encoded by WP_045681218.1 and WP_045681219.1 and WP_045681224.1 and WP_045681226.1.
- 2 H+ [cytosol] + Menaquinol 8 [cytosol] + 0.5 O2 [cytosol] → H2O [cytosol] + Menaquinone 8 [cytosol] + 2 H+ [periplasm]. Cytochrome oxidase bd (menaquinol-8: 2 protons) (periplasm), encoded by WP_045679359.1 and WP_045679360.1.
- L-Lactate + Menaquinone 8 → Menaquinol 8 + Pyruvate in the cytosol. L-Lactate dehydrogenase (menaquinone) (EC 1.1.2.3), encoded by WP_045679582.1 or WP_045684623.1.
- 2 H+ [cytosol] + Menaquinol 8 [cytosol] + Nitrate [cytosol] → H2O [cytosol] + Menaquinone 8 [cytosol] + Nitrite [cytosol] + 2 H+ [extracellular space]. Nitrate reductase (Menaquinol-8), encoded by WP_045679670.1 and WP_045679671.1 and WP_045679672.1 and WP_045679673.1.
- H+ + Menaquinone 8 + NADH → Menaquinol 8 + NAD+ in the cytosol. NADH dehydrogenase (menaquinone-8 & 0 protons), encoded by WP_045683729.1.
- 2 H+ [cytosol] + Menaquinol 8 [cytosol] + Nitrate [cytosol] → H2O [cytosol] + Menaquinone 8 [cytosol] + Nitrite [cytosol] + 2 H+ [periplasm]. Nitrate reductase (Menaquinol-8) (periplasm), encoded by WP_045679670.1 and WP_045679671.1 and WP_045679672.1 and WP_045679673.1.
- H+ + Menaquinone 8 + NADPH → Menaquinol 8 + NADP+ in the cytosol. NADPH Quinone Reductase (Menaquinone-8), encoded by WP_045683729.1.

Genes: WP_082074648.1, WP_045681218.1, WP_045681219.1, WP_045681224.1, WP_045681226.1, WP_045679359.1, WP_045679360.1, WP_045679349.1, WP_045680411.1, WP_045682966.1, WP_082074721.1, WP_045679582.1, WP_045684623.1, WP_045683729.1, WP_052700047.1, WP_045683063.1, WP_052699969.1, WP_045683192.1, WP_045681316.1, WP_045681318.1, WP_045679670.1, WP_045679671.1, WP_045679672.1, WP_045679673.1, WP_045679658.1, WP_045679659.1, WP_045682326.1, WP_045683892.1, WP_045679093.1, WP_045679803.1, WP_045681131.1, WP_045684788.1